# Phenylalanine, tyrosine and tryptophan biosynthesis - Helicovermis profundi
KEGG pathway hprf00400
Organism: Helicovermis profundi (Prokaryotes > Bacteria > Clostridia > Helicovermis)
The steps and any description are KEGG's general ones. This genome's genes are matched to them by orthology.
Class: Metabolism > Amino acid metabolism

Shikimate pathway, phosphoenolpyruvate + erythrose-4P => chorismate (module M00022, complete in this genome)
(1) Phosphoenolpyruvate + D-Erythrose 4-phosphate => 2-Dehydro-3-deoxy-D-arabino-heptonate 7-phosphate. Phosphoenolpyruvate + D-Erythrose 4-phosphate + H2O <=> 2-Dehydro-3-deoxy-D-arabino-heptonate 7-phosphate + Orthophosphate (R01826, EC 2.5.1.54). Catalysed by 3-deoxy-7-phosphoheptulonate synthase: HLPR_20960, aroF (HLPR_23290).
(2) 2-Dehydro-3-deoxy-D-arabino-heptonate 7-phosphate => 3-Dehydroquinate. 2-Dehydro-3-deoxy-D-arabino-heptonate 7-phosphate <=> 3-Dehydroquinate + Orthophosphate (R03083, EC 4.2.3.4). Catalysed by 3-dehydroquinate synthase: aroB (HLPR_24070).
(3) 3-Dehydroquinate <=> 3-Dehydroshikimate. 3-Dehydroquinate <=> 3-Dehydroshikimate + H2O (R03084, EC 4.2.1.10). Catalysed by 3-dehydroquinate dehydratase II: aroQ (HLPR_13210).
(4) 3-Dehydroshikimate <=> Shikimate. Shikimate + NADP+ <=> 3-Dehydroshikimate + NADPH + H+ (R02413, EC 1.1.1.25). Catalysed by shikimate dehydrogenase: aroE (HLPR_13060).
(5) Shikimate => Shikimate 3-phosphate. ATP + Shikimate <=> ADP + Shikimate 3-phosphate (R02412, EC 2.7.1.71). Catalysed by shikimate kinase: HLPR_13200.
(6) Shikimate 3-phosphate <=> 5-O-(1-Carboxyvinyl)-3-phosphoshikimate. Phosphoenolpyruvate + Shikimate 3-phosphate <=> Orthophosphate + 5-O-(1-Carboxyvinyl)-3-phosphoshikimate (R03460, EC 2.5.1.19). Catalysed by 3-phosphoshikimate 1-carboxyvinyltransferase: aroA (HLPR_23270).
(7) 5-O-(1-Carboxyvinyl)-3-phosphoshikimate => Chorismate. 5-O-(1-Carboxyvinyl)-3-phosphoshikimate <=> Chorismate + Orthophosphate (R01714, EC 4.2.3.5). Catalysed by chorismate synthase: aroC (HLPR_24060).

Tryptophan biosynthesis, chorismate => tryptophan (module M00023, partly present)
(1) Chorismate => Anthranilate. Chorismate + Ammonia <=> Anthranilate + Pyruvate + H2O (R00985, EC 4.1.3.27). Catalysed by anthranilate synthase component I: trpE (HLPR_11900). Alternatively: Chorismate + L-Glutamine <=> Anthranilate + Pyruvate + L-Glutamate (R00986, EC 4.1.3.27). Catalysed by anthranilate synthase component I: trpE.
(2) Anthranilate <=> N-(5-Phospho-D-ribosyl)anthranilate. N-(5-Phospho-D-ribosyl)anthranilate + Diphosphate <=> Anthranilate + 5-Phospho-alpha-D-ribose 1-diphosphate (R01073, EC 2.4.2.18). Catalysed by anthranilate phosphoribosyltransferase: trpD (HLPR_11920).
(3) N-(5-Phospho-D-ribosyl)anthranilate <=> 1-(2-Carboxyphenylamino)-1-deoxy-D-ribulose 5-phosphate (R03509, EC 5.3.1.24). Catalysed by phosphoribosylanthranilate isomerase: HLPR_11940.
(4) 1-(2-Carboxyphenylamino)-1-deoxy-D-ribulose 5-phosphate <=> Indoleglycerol phosphate. 1-(2-Carboxyphenylamino)-1-deoxy-D-ribulose 5-phosphate <=> Indoleglycerol phosphate + CO2 + H2O (R03508, EC 4.1.1.48). Catalysed by indole-3-glycerol phosphate synthase: trpC (HLPR_11930).
(5) Indoleglycerol phosphate <=> L-Tryptophan. L-Serine + Indoleglycerol phosphate <=> L-Tryptophan + D-Glyceraldehyde 3-phosphate + H2O (R02722, EC 4.2.1.20). Catalysed by tryptophan synthase alpha chain: trpA (HLPR_11960); tryptophan synthase beta chain: trpB (HLPR_11950).

Phenylalanine biosynthesis, chorismate => phenylpyruvate => phenylalanine (module M00024, partly present)
(1) Chorismate <=> Prephenate (R01715, EC 5.4.99.5). Catalysed by chorismate mutase: HLPR_24050; chorismate mutase: HLPR_10230; chorismate mutase / prephenate dehydratase: pheA (HLPR_23260).
(2) Prephenate => Phenylpyruvate. Prephenate <=> Phenylpyruvate + H2O + CO2 (R01373, EC 4.2.1.51). Catalysed by chorismate mutase / prephenate dehydratase: pheA.
(3) Phenylpyruvate <=> L-Phenylalanine. L-Phenylalanine + 2-Oxoglutarate <=> Phenylpyruvate + L-Glutamate (R00694, EC 2.6.1.1, 2.6.1.9). Catalysed by aspartate aminotransferase: HLPR_00190, HLPR_18500; histidinol-phosphate aminotransferase: hisC_1 (HLPR_09160), hisC_2 (HLPR_19110).

Tyrosine biosynthesis, chorismate => HPP => tyrosine (module M00025, partly present)
(1) Chorismate <=> Prephenate. Reaction R01715 (HLPR_24050, HLPR_10230, pheA), as in step 1 of module M00024.
(2) Prephenate <=> 3-(4-Hydroxyphenyl)pyruvate. Prephenate + NAD+ <=> 3-(4-Hydroxyphenyl)pyruvate + CO2 + NADH + H+ (R01728, EC 1.3.1.12). Catalysed by prephenate dehydrogenase: HLPR_23280.
(3) 3-(4-Hydroxyphenyl)pyruvate <=> L-Tyrosine. L-Tyrosine + 2-Oxoglutarate <=> 3-(4-Hydroxyphenyl)pyruvate + L-Glutamate (R00734, EC 2.6.1.1, 2.6.1.9). Catalysed by aspartate aminotransferase: HLPR_00190, HLPR_18500; histidinol-phosphate aminotransferase: hisC_1, hisC_2.

Further reactions
- L-Arogenate => L-Phenylalanine. L-Arogenate <=> L-Phenylalanine + H2O + CO2 (R00691, EC 4.2.1.51). Catalysed by chorismate mutase / prephenate dehydratase: pheA.
- Indoleglycerol phosphate <=> Indole. Indoleglycerol phosphate <=> Indole + D-Glyceraldehyde 3-phosphate (R02340, EC 4.2.1.20). Catalysed by tryptophan synthase alpha chain: trpA; tryptophan synthase beta chain: trpB.
- Indole => L-Tryptophan. L-Serine + Indole <=> L-Tryptophan + H2O (R00674, EC 4.2.1.20). Catalysed by tryptophan synthase alpha chain: trpA; tryptophan synthase beta chain: trpB.

Modules complete in this genome
- Shikimate pathway, phosphoenolpyruvate + erythrose-4P => chorismate (M00022)
